Valine, leucine, and isoleucine metabolism in Cnuella takakiae RG1 1
Subsystem of EMBL GEMs Cnuella takakiae RG1 1, a genome-scale metabolic model of Cnuella takakiae RG1 1. It holds 17 reactions and 16 genes.
The model file names no subsystems; reactions are grouped by the subsystem or pathway that their identifiers have in BiGG, VMH, KEGG or MetaCyc, so a group may be only a fragment of its pathway.

reaction | equation | compartment | EC | gene rule | PMID
3HBCOAHL: 3-hydroxyisobutyryl-CoA hydrolase | H2O + (S)-3-Hydroxyisobutyryl-CoA => CoA + H+ + 3-Hydroxy-2-methylpropanoate | cytosol | 3.1.2.4 | - | -
ACLS: Acetolactate synthase | H+ + 2 Pyruvate => (S)-2-Acetolactate + CO2 | cytosol | 2.2.1.6 | (WP_073039295.1 and WP_073042155.1) or (WP_073042155.1 and WP_083596457.1) | -
KARA1: Ketol-acid reductoisomerase (2,3-dihydroxy-3-methylbutanoate) | (R)-2,3-Dihydroxy-3-methylbutanoate + NADP+ <=> (S)-2-Acetolactate + H+ + NADPH | cytosol | 1.1.1.86 | - | -
ACOADH2: Acyl CoA dehydrogenase  isobutyryl CoA | O2 + 2 Isobutyryl-CoA => 2 H2O + 2 2-Methylprop-2-enoyl-CoA | cytosol | 1.3.99.2 | WP_073040612.1 or WP_073044109.1 | -
DHAD1: Dihydroxy-acid dehydratase (2,3-dihydroxy-3-methylbutanoate) | (R)-2,3-Dihydroxy-3-methylbutanoate => 3-Methyl-2-oxobutanoate + H2O | cytosol | 4.2.1.9 | WP_073041628.1 or WP_073042153.1 or WP_083639305.1 | -
IPPS: 2-isopropylmalate synthase | 3-Methyl-2-oxobutanoate + Acetyl-CoA + H2O => 3-Carboxy-3-hydroxy-4-methylpentanoate + CoA + H+ | cytosol | 2.3.3.13 | WP_073042146.1 | -
IPPMIb: 2-isopropylmalate hydratase | 2-Isopropylmaleate + H2O <=> 3-Carboxy-3-hydroxy-4-methylpentanoate | cytosol | 4.2.1.33 | WP_073042148.1 or (WP_073042148.1 and WP_073042150.1) | -
VALTA: Valine transaminase | 2-Oxoglutarate + L-Valine <=> 3-Methyl-2-oxobutanoate + L-Glutamate | cytosol | 2.6.1.6 | WP_073042037.1 or WP_073042572.1 | -
ILETA: Isoleucine transaminase | 2-Oxoglutarate + L-Isoleucine <=> (S)-3-Methyl-2-oxopentanoate + L-Glutamate | cytosol | 2.6.1.42 | WP_073042037.1 or WP_073042572.1 | -
LEUTA: Leucine transaminase | 2-Oxoglutarate + L-Leucine <=> 4-Methyl-2-oxopentanoate + L-Glutamate | cytosol | 2.6.1.67 | WP_073042037.1 or WP_073042572.1 | -
IPMD: 3-isopropylmalate dehydrogenase | 3-Carboxy-2-hydroxy-4-methylpentanoate + NAD+ => 3-Carboxy-4-methyl-2-oxopentanoate + H+ + NADH | cytosol | 1.1.1.85 | WP_073042151.1 | -
OMCDC: 2-Oxo-4-methyl-3-carboxypentanoate decarboxylation | 3-Carboxy-4-methyl-2-oxopentanoate + H+ => 4-Methyl-2-oxopentanoate + CO2 | cytosol | 1.1.1.85 | none (spontaneous) | -
IPPMIa: 3-isopropylmalate dehydratase | 3-Carboxy-2-hydroxy-4-methylpentanoate <=> 2-Isopropylmaleate + H2O | cytosol | 4.2.1.33 | WP_073042148.1 or (WP_073042148.1 and WP_073042150.1) | -
THRD_L: L-threonine deaminase | L-Threonine => 2-Oxobutanoate + Ammonium | cytosol | 4.3.1.19 | WP_073040314.1 or WP_073042158.1 | -
ACHBS: 2-aceto-2-hydroxybutanoate synthase | 2-Oxobutanoate + H+ + Pyruvate => (S)-2-Aceto-2-hydroxybutanoate + CO2 | cytosol | 2.2.1.6 | WP_073042155.1 and WP_083596457.1 | -
KARA2: Ketol-acid reductoisomerase (2-Acetolactate) | (S)-2-Aceto-2-hydroxybutanoate + H+ + NADPH <=> (R)-2,3-Dihydroxy-3-methylpentanoate + NADP+ | cytosol | 1.1.1.86 | - | -
DHAD2: Dihydroxy-acid dehydratase (2,3-dihydroxy-3-methylpentanoate) | (R)-2,3-Dihydroxy-3-methylpentanoate => (S)-3-Methyl-2-oxopentanoate + H2O | cytosol | 4.2.1.9 | WP_073041628.1 or WP_073042153.1 or WP_083639305.1 | -

Genes: WP_073042155.1, WP_083596457.1, WP_073039295.1, WP_073040612.1, WP_073044109.1, WP_073041628.1, WP_073042153.1, WP_083639305.1, WP_073042037.1, WP_073042572.1, WP_073042151.1, WP_073042148.1, WP_073042150.1, WP_073042146.1, WP_073040314.1, WP_073042158.1